Pentose phosphate pathway in Novosphingobium aerophilum

Class: Carbohydrate degradation. Proteins placed by automatic annotation (unreviewed entries).

Sub-pathway: D-glyceraldehyde 3-phosphate and beta-D-fructose 6-phosphate from D-ribose 5-phosphate and D-xylulose 5-phosphate (non-oxidative stage)
Step 2 of 3: transaldolase (EC 2.2.1.2). Genes: fsa (H7F49_03190, A0A7X1F5C3)
  D-sedoheptulose 7-phosphate + D-glyceraldehyde 3-phosphate = D-erythrose 4-phosphate + beta-D-fructose 6-phosphate [RHEA:17053]

Sub-pathway: D-ribulose 5-phosphate from D-glucose 6-phosphate (oxidative stage)
Step 1 of 3: glucose-6-phosphate dehydrogenase (NADP(+)) (EC 1.1.1.49); glucose-6-phosphate dehydrogenase [NAD(P)(+)] (EC 1.1.1.363). Genes: zwf (H7F49_13510, A0A7X1KCW1)
  D-glucose 6-phosphate + NADP(+) = 6-phospho-D-glucono-1,5-lactone + NADPH + H(+) [RHEA:15841]
